XMP biosynthesis via salvage pathway in Vibrio genomosp. F6 str. FF-238

Class: Purine metabolism. Proteins placed by automatic annotation (unreviewed entries).

Sub-pathway: XMP from xanthine
Step 1 of 1: xanthine phosphoribosyltransferase (EC 2.4.2.22); hypoxanthine phosphoribosyltransferase (EC 2.4.2.8). Genes: gpt (A130_09075, A0A1E5CLP2)
  XMP + diphosphate = xanthine + 5-phospho-alpha-D-ribose 1-diphosphate [RHEA:10800]
  GMP + diphosphate = guanine + 5-phospho-alpha-D-ribose 1-diphosphate [RHEA:25424]
  IMP + diphosphate = hypoxanthine + 5-phospho-alpha-D-ribose 1-diphosphate [RHEA:17973]
